Pentose phosphate pathway in Mycobacterium haemophilum DSM 44634 ATCC 29548
Subsystem of EMBL GEMs Mycobacterium haemophilum DSM 44634 ATCC 29548, a genome-scale metabolic model of Mycobacterium haemophilum DSM 44634 ATCC 29548. It holds 8 reactions and 9 genes.
The model file names no subsystems; reactions are grouped by the subsystem or pathway that their identifiers have in BiGG, VMH, KEGG or MetaCyc, so a group may be only a fragment of its pathway.

reaction | equation | compartment | EC | gene rule | PMID
Glucose 6-phosphate dehydrogenase | D-Glucose 6-phosphate + NADP+ <=> 6-phospho-D-glucono-1,5-lactone + H+ + NADPH | cytosol | 1.1.1.49 | WP_054879523.1 or WP_054880141.1 | -
6-phosphogluconolactonase | 6-phospho-D-glucono-1,5-lactone + H2O => 6-Phospho-D-gluconate + H+ | cytosol | 3.1.1.31 | WP_054880142.1 | -
Phosphogluconate dehydrogenase | 6-Phospho-D-gluconate + NADP+ => CO2 + NADPH + D-Ribulose 5-phosphate | cytosol | 1.1.1.44 | WP_054879524.1 or WP_054880970.1 | -
Ribulose 5-phosphate 3-epimerase | D-Ribulose 5-phosphate <=> D-Xylulose 5-phosphate | cytosol | 5.1.3.1 | WP_054880160.1 | -
Transketolase | Alpha-D-Ribose 5-phosphate + D-Xylulose 5-phosphate <=> Glyceraldehyde 3-phosphate + Sedoheptulose 7-phosphate | cytosol | 2.2.1.1 | WP_054880140.1 | -
Transaldolase | Glyceraldehyde 3-phosphate + Sedoheptulose 7-phosphate <=> D-Erythrose 4-phosphate + D-Fructose 6-phosphate | cytosol | 2.2.1.2 | WP_047313832.1 | -
Transketolase | D-Erythrose 4-phosphate + D-Xylulose 5-phosphate <=> D-Fructose 6-phosphate + Glyceraldehyde 3-phosphate | cytosol | 2.2.1.1 | WP_054880140.1 | -
Ribose-5-phosphate isomerase | Alpha-D-Ribose 5-phosphate <=> D-Ribulose 5-phosphate | cytosol | 5.3.1.6 | WP_047315767.1 | -